One subsystem of AGORA2 Bacteroides pectinophilus ATCC 43243, a genome-scale metabolic model of Bacteroides pectinophilus ATCC 43243, version 2.01: 30 reactions and 23 genes.

- N-Acetyl-D-muramoyl-L-alanine + H2O => N-Acetyl-D-muramoate + L-alanine in the cytosol. N-acetylmuramoyl-L-alanine amidase (EC 3.5.1.28), encoded by 483218.5.peg.2039.
- L-alanine + ATP + UDP-N-acetylmuramate => ADP + H+ + phosphate + UDP-N-acetylmuramoyl-L-alanine in the cytosol. UDP-N-acetylmuramoyl-L-alanine synthetase (EC 6.3.2.8), encoded by 483218.5.peg.261.
- ATP + D-Glutamate + UDP-N-acetylmuramoyl-L-alanine => ADP + H+ + phosphate + UDP-N-acetylmuramoyl-L-alanyl-D-glutamate in the cytosol. UDP-N-acetylmuramoyl-L-alanyl-D-glutamate synthetase (EC 6.3.2.9), encoded by 483218.5.peg.775.
- meso-2,6-Diaminoheptanedioate + ATP + UDP-N-acetylmuramoyl-L-alanyl-D-glutamate => ADP + H+ + phosphate + UDP-N-acetylmuramoyl-L-alanyl-D-gamma-glutamyl-meso-2,6-diaminopimelate in the cytosol. UDP-N-acetylmuramoyl-L-alanyl-D-glutamyl-meso-2,6-diaminopimelate synthetase (EC 6.3.2.13), encoded by 483218.5.peg.2030.
- D-Alanyl-D-alanine + ATP + UDP-N-acetylmuramoyl-L-alanyl-D-gamma-glutamyl-meso-2,6-diaminopimelate => ADP + H+ + phosphate + UDP-N-acetylmuramoyl-L-alanyl-D-glutamyl-meso-2,6-diaminopimeloyl-D-alanyl-D-alanine in the cytosol. UDP-N-acetylmuramoyl-L-alanyl-D-glutamyl-meso-2,6-diaminopimeloyl-D-alanyl-D-alanine synthetase (EC 6.3.2.15), encoded by 483218.5.peg.641.
- Undecaprenyl phosphate + UDP-N-acetylmuramoyl-L-alanyl-D-glutamyl-meso-2,6-diaminopimeloyl-D-alanyl-D-alanine => Undecaprenyl-diphospho-N-acetylmuramoyl-L-alanyl-D-glutamyl-meso-2,6-diaminopimeloyl-D-alanyl-D-alanine + UMP in the cytosol. phospho-N-acetylmuramoyl-pentapeptide-transferase (meso-2,6-diaminopimelate) (EC 2.7.8.13), encoded by 483218.5.peg.397.
- UDP-N-acetyl-alpha-D-glucosamine(2-) + Undecaprenyl-diphospho-N-acetylmuramoyl-L-alanyl-D-glutamyl-meso-2,6-diaminopimeloyl-D-alanyl-D-alanine => H+ + Undecaprenyl-diphospho-N-acetylmuramoyl-(N-acetylglucosamine)-L-ala-D-glu-meso-2,6-diaminopimeloyl-D-ala-D-ala + UDP in the cytosol. UDP-N-acetylglucosamine-N-acetylmuramyl-(pentapeptide)pyrophosphoryl-undecaprenol N-acetylglucosamine transferase (EC 2.4.1.227), encoded by 483218.5.peg.496 and 483218.5.peg.497.
- ATP + Ammonium + Undecaprenyl-diphospho-N-acetylmuramoyl-(N-acetylglucosamine)-L-ala-D-glu-meso-2,6-diaminopimeloyl-D-ala-D-ala => ADP + H+ + phosphate + Undecaprenyl-diphospho-N-acetylmuramoyl-(N-acetylglucosamine)-L-alanyl-D-glutaminyl-meso-2,6-diaminopimeloyl-D-alanyl-D-alanine in the cytosol. glutamine synthetase (uaagmda) (EC 6.3.1.2), encoded by 483218.5.peg.1651.
- Peptidoglycan polymer (n-1 subunits) + H+ + Undecaprenyl-diphospho-N-acetylmuramoyl-(N-acetylglucosamine)-L-ala-D-glu-meso-2,6-diaminopimeloyl-D-ala-D-ala => Peptidoglycan polymer (n subunits) + CO2 + Undecaprenyl diphosphate in the cytosol. Peptidoglycan subunit synthesis, encoded by 483218.5.peg.1435 or (483218.5.peg.996 and 483218.5.peg.997).
- H2O + Undecaprenyl diphosphate => H+ + phosphate + Undecaprenyl phosphate in the cytosol. undecaprenyl-diphosphatase (EC 3.6.1.27), encoded by 483218.5.peg.2034.
- UDP-N-acetyl-alpha-D-glucosamine(2-) + Undecaprenyl phosphate => UMP + Undecaprenyl diphospho N-acetyl-glucosamine in the cytosol. UDP-N-acetylglucosamine:undecaprenylphosphate N-acetylglucosamine -1-phosphate transferase (EC 2.7.8.33), no gene assigned.
- H2O + 30 UDP-N-acetyl-D-galactosamine(2-) + 30 UDPglucose <=> minor teichoic acid (acetylgalactosamine glucose phosphate, n=30) + 30 UDP + 30 UMP in the cytosol. Minor teichoic acid synthesis (n=30), no gene assigned.
- UDP-N-acetylmuramoyl-L-alanyl-gamma-D-glutamyl-L-lysyl-D-alanyl-D-alanine + Undecaprenyl phosphate => Undecaprenyl-diphospho-N-acetylmuramoyl-L-alanyl-gamma-D-glutamyl-L-lysyl-D-alanyl-D-alanine + UMP in the cytosol. phospho-N-acetylmuramoyl-pentapeptide-transferase (gamma-glutamate) (EC 2.7.8.13), encoded by 483218.5.peg.397.
- Undecaprenyl-diphospho-N-acetylmuramoyl-L-alanyl-gamma-D-glutamyl-L-lysyl-D-alanyl-D-alanine + UDP-N-acetyl-alpha-D-glucosamine(2-) => H+ + Undecaprenyl-diphospho-N-acetylmuramoyl-(N-acetylglucosamine)-L-alanyl-gamma-D-glutamyl-L-lysyl-D-alanyl-D-alanine + UDP in the cytosol. UDP-N-acetylglucosamine-N-acetylmuramyl-(pentapeptide)pyrophosphoryl-undecaprenol N-acetylglucosamine transferase (EC 2.4.1.227), encoded by 483218.5.peg.496 and 483218.5.peg.497.
- ATP + Ammonium + Undecaprenyl-diphospho-N-acetylmuramoyl-(N-acetylglucosamine)-L-alanyl-gamma-D-glutamyl-L-lysyl-D-alanyl-D-alanine => ADP + H+ + phosphate + Undecaprenyl-diphospho-N-acetylmuramoyl-(N-acetylglucosamine)-L-alanyl-D-isoglutaminyl-L-lysyl-D-alanyl-D-alanine in the cytosol. glutamine synthetase (uaaGgla) (EC 6.3.1.2), encoded by 483218.5.peg.1651.
- Peptidoglycan polymer (n-1 subunits) + Prenol-45n teichoic acid-alanine substituted <=> glycerol teichoic acid (n=45), linked, D-ala substituted + Undecaprenyl phosphate in the cytosol. Teichoic acid D-alanine substituted export, encoded by 483218.5.peg.122 and 483218.5.peg.142 and 483218.5.peg.143 and 483218.5.peg.1917.
- Peptidoglycan polymer (n-1 subunits) + Prenol-45n teichoic acid-glucose substituted <=> glycerol teichoic acid (n=45), linked, glucose substituted + Undecaprenyl phosphate in the cytosol. Teichoic acid glucose substituted export, encoded by 483218.5.peg.122 and 483218.5.peg.142 and 483218.5.peg.143 and 483218.5.peg.1917.
- Peptidoglycan polymer (n-1 subunits) + Prenol-45n teichoic acid <=> glycerol teichoic acid (n=45), linked, unsubstituted + Undecaprenyl phosphate in the cytosol. Teichoic acid unsubstituted export, encoded by 483218.5.peg.122 and 483218.5.peg.142 and 483218.5.peg.143 and 483218.5.peg.1917.
- N-Acetyl-beta-D-mannosaminyl-1,4-N-acetyl-D- glucosaminyldiphosphoundecaprenol + 45 CDPglycerol <=> 45 CMP + 45 H+ + Prenol-45n teichoic acid in the cytosol. CDP-glycerol polyglycerophosphate glycerophosphotransferase, no gene assigned.
- 45 D-alanine + 45 ATP + Prenol-45n teichoic acid => 45 AMP + 45 H2O + 45 Diphosphate + Prenol-45n teichoic acid-alanine substituted in the cytosol. D-alanine-polyphosphoribitol ligase, no gene assigned.
- Prenol-45n teichoic acid + 45 UDPglucose <=> 45 H+ + Prenol-45n teichoic acid-glucose substituted + 45 UDP in the cytosol. Polyglycerol-phosphate alpha-glucosyltransferase, no gene assigned.
- Acetyl-CoA + D-Glucosamine 1-phosphate => N-Acetyl-D-glucosamine 1-phosphate + CoA + H+ in the cytosol. glucosamine-1-phosphate N-acetyltransferase (EC 2.3.1.157), encoded by 483218.5.1124_4_5.peg.
- ATP + Ammonium + Undecaprenyl-diphospho-N-acetylmuramoyl-(N-acetylglucosamine)-L-alanyl-D-glutamyl-L-lysyl-D-alanyl-D-alanine => ADP + H+ + phosphate + Undecaprenyl-diphospho-N-acetylmuramoyl-(N-acetylglucosamine)-L-alanyl-D-glutaminyl-L-lysyl-D-alanyl-D-alanine in the cytosol. glutamine synthetase (uaaAgld) (EC 6.3.1.2), encoded by 483218.5.peg.1651.
- Glycerol 3-phosphate + fa6coa,Iso-C16:0 CoA Isohexadecanoyl-CoA <=> 1-hexadecanoyl-sn-glycerol 3-phosphate + CoA in the cytosol. Hexadecanoyl(palmitoyl)-glycerol-3-phosphate O-acyltransferase, encoded by 483218.5.peg.1852 and 483218.5.peg.2727.
- D-Glucosamine 1-phosphate <=> D-Glucosamine 6-phosphate in the cytosol. phosphoglucosamine mutase (EC 5.4.2.10), encoded by 483218.5.2701_3.peg.
- Glycerol 3-phosphate + Stearoyl-CoA (n-C18:0CoA) => 1-octadecanoyl-sn-glycerol 3-phosphate + CoA in the cytosol. Stearoyl-glycerol-3-phosphate O-acyltransferase, encoded by 483218.5.peg.1852 and 483218.5.peg.2727.
- Glycerol 3-phosphate + Tetradecanoyl-CoA (n-C14:0CoA) <=> 1-tetradecanoyl-sn-glycerol 3-phosphate + CoA in the cytosol. Tetradecanoyl-CoA(myristoyl)-glycerol-3-phosphate O-acyltransferase, encoded by 483218.5.peg.1852 and 483218.5.peg.2727.
- dTDP-4-dehydro-6-deoxy-alpha-D-glucose(2-) => dTDP-4-dehydro-6-deoxy-L-mannose(2-) in the cytosol. DTDP-4-Dehydrorhamnose 3, 5-Epimerase (EC 5.1.3.13), encoded by 483218.5.peg.117.
- H+ + NADPH + UDP-N-acetyl-3-O-(1-carboxyvinyl)-D-glucosamine => NADP+ + UDP-N-acetylmuramate in the cytosol. UDP-N-acetylenolpyruvoylglucosamine reductase (EC 1.1.1.158), encoded by 483218.5.peg.768.
- Farnesyl diphosphate + 8 Isopentenyl diphosphate => 8 Diphosphate + Undecaprenyl diphosphate in the cytosol. Undecaprenyl diphosphate synthase (EC 2.5.1.31), no gene assigned.

Subsystem: Cell wall biosynthesis